Organism: Homo sapiens
Evidence: text mining, prediction, high-throughput screens or automatic expansion of pathway diagrams; not curated as such by hand

Text-mined or predicted regulation:
- Transcription factors without a cited paper, each regulates transcription of [this gene product]: CEBPA, CTCF, EGR1, EPAS1, ESR1, ETS1, GATA3, HNF4A, TAL1, TFAP2C [PAZAR, DoRothEA confidence D]; CEBPZ [ReMap, DoRothEA confidence D]; FOS, FOXA1 [ENCODE-proximal, PAZAR, DoRothEA confidence D]; IRF3, SP2 [ENCODE-proximal, ReMap, DoRothEA confidence D]; NFYA, PBX3, SP1 [ENCODE-proximal]

Target: NAIF1
Identifier: Q69YI7
Protein name: Nuclear apoptosis-inducing factor 1